A KEGG organism pathway
Organism: Orcinus orca (killer whale) (Eukaryotes > Animals > Mammals > Artiodactyla)
Genes are placed on KEGG's reference pathway by orthology. The organism may not use every step.

Reaction sequence 1:
1. Acyl-CoA + Acetyl-CoA => 3-Oxoacyl-CoA. Acyl-CoA + Acetyl-CoA <=> CoA + 3-Oxoacyl-CoA (R00391, EC 2.3.1.16). Catalysed by acetyl-CoA acyltransferase 2: ACAA2 (101280546); acetyl-CoA acyltransferase: HADHB (101287376).
2. 3-Oxoacyl-CoA <=> (3S)-3-Hydroxyacyl-CoA. (3S)-3-Hydroxyacyl-CoA + NAD+ <=> 3-Oxoacyl-CoA + NADH + H+ (R01778, EC 1.1.1.211, 1.1.1.35). Catalysed by 3-hydroxyacyl-CoA dehydrogenase: HADH (101288394); enoyl-CoA hydratase / long-chain 3-hydroxyacyl-CoA dehydrogenase: HADHA (101286957).
3. (3S)-3-Hydroxyacyl-CoA <=> trans-2,3-Dehydroacyl-CoA. (3S)-3-Hydroxyacyl-CoA <=> trans-2,3-Dehydroacyl-CoA + H2O (R02685, EC 4.2.1.17). Catalysed by enoyl-CoA hydratase: ECHS1 (101276913); enoyl-CoA hydratase / long-chain 3-hydroxyacyl-CoA dehydrogenase: HADHA.
4. trans-2,3-Dehydroacyl-CoA => Acyl-CoA. Acyl-CoA + NADP+ <=> trans-2,3-Dehydroacyl-CoA + NADPH + H+ (R07162, EC 1.3.1.38). Catalysed by mitochondrial enoyl-[acyl-carrier protein] reductase / trans-2-enoyl-CoA reductase: MECR (101281145).
5. From the substrate of step 1: Butanoyl-CoA + Acetyl-CoA => 3-Oxohexanoyl-CoA. Acetyl-CoA + Butanoyl-CoA <=> CoA + 3-Oxohexanoyl-CoA (R01177, EC 2.3.1.16). Catalysed by acetyl-CoA acyltransferase 2: ACAA2; acetyl-CoA acyltransferase: HADHB.
6. 3-Oxohexanoyl-CoA <=> (S)-Hydroxyhexanoyl-CoA. (S)-Hydroxyhexanoyl-CoA + NAD+ <=> 3-Oxohexanoyl-CoA + NADH + H+ (R04748, EC 1.1.1.211, 1.1.1.35). Catalysed by 3-hydroxyacyl-CoA dehydrogenase: HADH; enoyl-CoA hydratase / long-chain 3-hydroxyacyl-CoA dehydrogenase: HADHA.
7. (S)-Hydroxyhexanoyl-CoA <=> trans-Hex-2-enoyl-CoA. (S)-Hydroxyhexanoyl-CoA <=> trans-Hex-2-enoyl-CoA + H2O (R04749, EC 4.2.1.17). Catalysed by enoyl-CoA hydratase: ECHS1; enoyl-CoA hydratase / long-chain 3-hydroxyacyl-CoA dehydrogenase: HADHA.
8. trans-Hex-2-enoyl-CoA => Hexanoyl-CoA. trans-Hex-2-enoyl-CoA + NADPH + H+ <=> Hexanoyl-CoA + NADP+ (R06985, EC 1.3.1.38). Catalysed by mitochondrial enoyl-[acyl-carrier protein] reductase / trans-2-enoyl-CoA reductase: MECR.
9. Hexanoyl-CoA + Acetyl-CoA => 3-Oxooctanoyl-CoA. Hexanoyl-CoA + Acetyl-CoA <=> CoA + 3-Oxooctanoyl-CoA (R04747, EC 2.3.1.16). Catalysed by acetyl-CoA acyltransferase 2: ACAA2; acetyl-CoA acyltransferase: HADHB.
10. 3-Oxooctanoyl-CoA <=> (S)-3-Hydroxyoctanoyl-CoA. (S)-3-Hydroxyoctanoyl-CoA + NAD+ <=> 3-Oxooctanoyl-CoA + NADH + H+ (R04745, EC 1.1.1.211, 1.1.1.35). Catalysed by 3-hydroxyacyl-CoA dehydrogenase: HADH; enoyl-CoA hydratase / long-chain 3-hydroxyacyl-CoA dehydrogenase: HADHA.
11. (S)-3-Hydroxyoctanoyl-CoA <=> trans-Oct-2-enoyl-CoA. (S)-3-Hydroxyoctanoyl-CoA <=> trans-Oct-2-enoyl-CoA + H2O (R04746, EC 4.2.1.17). Catalysed by enoyl-CoA hydratase: ECHS1; enoyl-CoA hydratase / long-chain 3-hydroxyacyl-CoA dehydrogenase: HADHA.
12. trans-Oct-2-enoyl-CoA => Octanoyl-CoA. Octanoyl-CoA + NADP+ <=> trans-Oct-2-enoyl-CoA + NADPH + H+ (R03776, EC 1.3.1.38). Catalysed by mitochondrial enoyl-[acyl-carrier protein] reductase / trans-2-enoyl-CoA reductase: MECR.
13. Octanoyl-CoA + Acetyl-CoA => 3-Oxodecanoyl-CoA. Octanoyl-CoA + Acetyl-CoA <=> CoA + 3-Oxodecanoyl-CoA (R03778, EC 2.3.1.16). Catalysed by acetyl-CoA acyltransferase 2: ACAA2; acetyl-CoA acyltransferase: HADHB.
14. 3-Oxodecanoyl-CoA <=> (S)-Hydroxydecanoyl-CoA. (S)-Hydroxydecanoyl-CoA + NAD+ <=> 3-Oxodecanoyl-CoA + NADH + H+ (R04743, EC 1.1.1.211, 1.1.1.35). Catalysed by 3-hydroxyacyl-CoA dehydrogenase: HADH; enoyl-CoA hydratase / long-chain 3-hydroxyacyl-CoA dehydrogenase: HADHA.
15. (S)-Hydroxydecanoyl-CoA <=> trans-Dec-2-enoyl-CoA. (S)-Hydroxydecanoyl-CoA <=> trans-Dec-2-enoyl-CoA + H2O (R04744, EC 4.2.1.17). Catalysed by enoyl-CoA hydratase: ECHS1; enoyl-CoA hydratase / long-chain 3-hydroxyacyl-CoA dehydrogenase: HADHA.
16. trans-Dec-2-enoyl-CoA => Decanoyl-CoA. Decanoyl-CoA + NADP+ <=> trans-Dec-2-enoyl-CoA + NADPH + H+ (R04753, EC 1.3.1.38). Catalysed by mitochondrial enoyl-[acyl-carrier protein] reductase / trans-2-enoyl-CoA reductase: MECR.
17. Decanoyl-CoA + Acetyl-CoA => 3-Oxododecanoyl-CoA. Decanoyl-CoA + Acetyl-CoA <=> CoA + 3-Oxododecanoyl-CoA (R04742, EC 2.3.1.16). Catalysed by acetyl-CoA acyltransferase 2: ACAA2; acetyl-CoA acyltransferase: HADHB.
18. 3-Oxododecanoyl-CoA <=> (S)-3-Hydroxydodecanoyl-CoA. (S)-3-Hydroxydodecanoyl-CoA + NAD+ <=> 3-Oxododecanoyl-CoA + NADH + H+ (R04741, EC 1.1.1.211, 1.1.1.35). Catalysed by 3-hydroxyacyl-CoA dehydrogenase: HADH; enoyl-CoA hydratase / long-chain 3-hydroxyacyl-CoA dehydrogenase: HADHA.
19. (S)-3-Hydroxydodecanoyl-CoA <=> 2-trans-Dodecenoyl-CoA. (S)-3-Hydroxydodecanoyl-CoA <=> 2-trans-Dodecenoyl-CoA + H2O (R04170, EC 4.2.1.17). Catalysed by enoyl-CoA hydratase: ECHS1; enoyl-CoA hydratase / long-chain 3-hydroxyacyl-CoA dehydrogenase: HADHA.
20. 2-trans-Dodecenoyl-CoA => Lauroyl-CoA. Lauroyl-CoA + NADP+ <=> 2-trans-Dodecenoyl-CoA + NADPH + H+ (R03856, EC 1.3.1.38). Catalysed by mitochondrial enoyl-[acyl-carrier protein] reductase / trans-2-enoyl-CoA reductase: MECR.
21. Lauroyl-CoA + Acetyl-CoA => 3-Oxotetradecanoyl-CoA. Lauroyl-CoA + Acetyl-CoA <=> CoA + 3-Oxotetradecanoyl-CoA (R03858, EC 2.3.1.16). Catalysed by acetyl-CoA acyltransferase 2: ACAA2; acetyl-CoA acyltransferase: HADHB.
22. 3-Oxotetradecanoyl-CoA <=> (S)-3-Hydroxytetradecanoyl-CoA. (S)-3-Hydroxytetradecanoyl-CoA + NAD+ <=> 3-Oxotetradecanoyl-CoA + NADH (R04739, EC 1.1.1.211, 1.1.1.35). Catalysed by 3-hydroxyacyl-CoA dehydrogenase: HADH; enoyl-CoA hydratase / long-chain 3-hydroxyacyl-CoA dehydrogenase: HADHA.
23. (S)-3-Hydroxytetradecanoyl-CoA <=> trans-Tetradec-2-enoyl-CoA. (S)-3-Hydroxytetradecanoyl-CoA <=> trans-Tetradec-2-enoyl-CoA + H2O (R04740, EC 4.2.1.17). Catalysed by enoyl-CoA hydratase: ECHS1; enoyl-CoA hydratase / long-chain 3-hydroxyacyl-CoA dehydrogenase: HADHA.
24. trans-Tetradec-2-enoyl-CoA => Tetradecanoyl-CoA. Tetradecanoyl-CoA + NADP+ <=> trans-Tetradec-2-enoyl-CoA + NADPH + H+ (R03989, EC 1.3.1.38). Catalysed by mitochondrial enoyl-[acyl-carrier protein] reductase / trans-2-enoyl-CoA reductase: MECR.
25. Tetradecanoyl-CoA + Acetyl-CoA => 3-Oxopalmitoyl-CoA. Tetradecanoyl-CoA + Acetyl-CoA <=> CoA + 3-Oxopalmitoyl-CoA (R03991, EC 2.3.1.16). Catalysed by acetyl-CoA acyltransferase 2: ACAA2; acetyl-CoA acyltransferase: HADHB.
26. 3-Oxopalmitoyl-CoA <=> (S)-3-Hydroxyhexadecanoyl-CoA. (S)-3-Hydroxyhexadecanoyl-CoA + NAD+ <=> 3-Oxopalmitoyl-CoA + NADH + H+ (R04737, EC 1.1.1.211, 1.1.1.35). Catalysed by 3-hydroxyacyl-CoA dehydrogenase: HADH; enoyl-CoA hydratase / long-chain 3-hydroxyacyl-CoA dehydrogenase: HADHA.
27. (S)-3-Hydroxyhexadecanoyl-CoA <=> trans-Hexadec-2-enoyl-CoA. (S)-3-Hydroxyhexadecanoyl-CoA <=> trans-Hexadec-2-enoyl-CoA + H2O (R04738, EC 4.2.1.17). Catalysed by enoyl-CoA hydratase: ECHS1; enoyl-CoA hydratase / long-chain 3-hydroxyacyl-CoA dehydrogenase: HADHA.
28. trans-Hexadec-2-enoyl-CoA => Palmitoyl-CoA. Palmitoyl-CoA + NADP+ <=> trans-Hexadec-2-enoyl-CoA + NADPH + H+ (R01278, EC 1.3.1.38). Catalysed by mitochondrial enoyl-[acyl-carrier protein] reductase / trans-2-enoyl-CoA reductase: MECR.

Further reactions:
* Palmitoyl-CoA => Hexadecanoic acid. Palmitoyl-CoA + H2O <=> CoA + Hexadecanoic acid (R01274, EC 3.1.2.2, 3.1.2.22). Catalysed by acyl-coenzyme A thioesterase 1/2/4: 101276207, ACOT4 (101276466); palmitoyl-protein thioesterase: PPT2 (101277496), PPT1 (101283893); acyl-coenzyme A thioesterase 7: ACOT7 (101269957).
* Malonyl-CoA + Very-long-chain acyl-CoA => Very-long-chain 3-oxoacyl-CoA. Very-long-chain acyl-CoA + Malonyl-CoA <=> Very-long-chain 3-oxoacyl-CoA + CO2 + CoA (R10825, EC 2.3.1.199). Catalysed by elongation of very long chain fatty acids protein 6: ELOVL6 (101282143); elongation of very long chain fatty acids protein 2: ELOVL2 (101280861); elongation of very long chain fatty acids protein 5: ELOVL5 (101275572); elongation of very long chain fatty acids protein 1: ELOVL1 (101269204); elongation of very long chain fatty acids protein 3: ELOVL3 (101271502); elongation of very long chain fatty acids protein 4: ELOVL4 (101283409); elongation of very long chain fatty acids protein 7: ELOVL7 (101272522).
* Very-long-chain 3-oxoacyl-CoA => Very-long-chain (3R)-3-hydroxyacyl-CoA. Very-long-chain (3R)-3-hydroxyacyl-CoA + NADP+ <=> Very-long-chain 3-oxoacyl-CoA + NADPH + H+ (R10826, EC 1.1.1.330). Catalysed by 17beta-estradiol 17-dehydrogenase / very-long-chain 3-oxoacyl-CoA reductase: 101273198, HSD17B12 (101279942).
* Very-long-chain (3R)-3-hydroxyacyl-CoA => Very-long-chain trans-2,3-dehydroacyl-CoA. Very-long-chain (3R)-3-hydroxyacyl-CoA <=> Very-long-chain trans-2,3-dehydroacyl-CoA + H2O (R10827, EC 4.2.1.134). Catalysed by very-long-chain (3R)-3-hydroxyacyl-CoA dehydratase: 101280036, HACD2 (101282926), HACD3 (101283167), HACD1 (101284606), HACD4 (101287616).
* Very-long-chain trans-2,3-dehydroacyl-CoA => Long-chain acyl-CoA. Very-long-chain acyl-CoA + NADP+ <=> Very-long-chain trans-2,3-dehydroacyl-CoA + NADPH + H+ (R10828, EC 1.3.1.93). Catalysed by very-long-chain enoyl-CoA reductase: TECR (101269817).
* Long-chain acyl-CoA => Long-chain fatty acid. Long-chain acyl-CoA + H2O <=> Long-chain fatty acid + CoA (R09450, EC 3.1.2.2). Catalysed by acyl-coenzyme A thioesterase 1/2/4: 101276207, ACOT4; acyl-coenzyme A thioesterase THEM4: THEM4 (101285149); acyl-coenzyme A thioesterase 7: ACOT7; acyl-coenzyme A thioesterase THEM5: THEM5 (101287201); acyl-coenzyme A thioesterase MBLAC2: MBLAC2 (101272645).

This pathway is Fatty acid elongation - Orcinus orca (killer whale).
KEGG pathway oor00062
Class: Metabolism > Lipid metabolism

Modules complete in this genome:
* Fatty acid elongation in endoplasmic reticulum (M00415)
* Fatty acid elongation in mitochondria (M00085)
